One subsystem of EMBL GEMs Oceanobacter kriegii DSM 6294, a genome-scale metabolic model of Oceanobacter kriegii DSM 6294: 12 reactions and 11 genes.
The model file names no subsystems; reactions are grouped by the subsystem or pathway that their identifiers have in BiGG, VMH, KEGG or MetaCyc, so a group may be only a fragment of its pathway.

- Agmatine + H2O -> H+ + Ammonium + N-Carbamoylputrescine in the cytosol. Agmatine deaminase (EC 3.5.3.12), encoded by WP_028293481.1.
- 2 H+ + 2 H2O + N-Carbamoylputrescine -> Bicarbonate + Ammonium + Putrescine in the cytosol. N-carbamoylputrescine amidohydrolase, encoded by WP_028293480.1.
- Cyanate + 3 H+ + Bicarbonate -> 2 CO2 + Ammonium in the cytosol. Cyanate aminohydrolase (EC 4.2.1.104), encoded by WP_028293874.1.
- Allantoin + H2O -> Allantoate + H+ in the cytosol. Allantoinase (EC 3.5.2.5), encoded by WP_028293025.1.
- 2-Oxoglutarate + L-Glutamine + 2 H+ + 2 Reduced ferredoxin -> 2 L-Glutamate + 2 Oxidized ferredoxin in the cytosol. L-glutamate ferredoxin oxidoreductase (EC 1.4.7.1), encoded by WP_036535854.1.
- CO2 + 5,10-Methylenetetrahydrofolate + NADH + Ammonium -> Glycine + NAD+ + 5,6,7,8-Tetrahydrofolate in the cytosol. GLYCL 2 (EC 2.1.2.10), encoded by WP_028294447.1.
- CO2 + H2O <-> Carbonic acid in the cytosol. Carboxylic acid dissociation, encoded by WP_028293943.1.
- NADH + 2 Nitric oxide + 2 O2 -> H+ + NAD+ + 2 Nitrate in the cytosol. Nitric oxide dioxygenase (EC 1.14.12.17), encoded by WP_028292119.1.
- 2 H+ + Nitrate + 2 Reduced ferredoxin -> H2O + Nitrite + 2 Oxidized ferredoxin in the cytosol. Ferredoxin-nitrate reductase (EC 1.7.7.2), encoded by WP_028294253.1.
- 8 H+ + Nitrite + 6 Reduced ferredoxin -> 2 H2O + Ammonium + 6 Oxidized ferredoxin in the cytosol. Ferredoxin-Nitrite Reductase (EC 1.7.7.1), encoded by WP_084645125.1.
- NADPH + 2 Nitric oxide + 2 O2 -> H+ + NADP+ + 2 Nitrate in the cytosol. Nitric oxide dioxygenase (EC 1.14.12.17), encoded by WP_028292119.1.
- 2 H+ + H2O + (-)-Ureidoglycolate -> CO2 + Glyoxylate + 2 Ammonium in the cytosol. Ureidoglycolate hydrolase (EC 3.5.3.19), encoded by WP_084644920.1.

Genes: WP_028293481.1, WP_028293025.1, WP_028293480.1, WP_028293874.1, WP_036535854.1, WP_028294447.1, WP_028293943.1, WP_028294253.1, WP_028292119.1, WP_084645125.1, WP_084644920.1

Subsystem: Nitrogen metabolism